Organism: Peronospora effusa. Proteins placed by automatic annotation (unreviewed entries).

Member: tRNA (guanine(46)-N(7))-methyltransferase (EC 2.1.1.33). Genes: DD238_004246 (A0A3M6VE12)
  guanosine(46) in tRNA + S-adenosyl-L-methionine = N(7)-methylguanosine(46) in tRNA + S-adenosyl-L-homocysteine [RHEA:42708]

Pathway: N(7)-methylguanine-tRNA biosynthesis (trna modification) in Peronospora effusa.
